Organism: Carica papaya
Source: MapMan bin assignment (PLAZA 5.0)

CDP-ethanolamine pathway (4):
Cpa.g.sc75.48, Cpa.g.sc115.43, Cpa.g.sc21.183, Cpa.g.sc1.262

Extramitochondrial phosphatidylserine decarboxylation pathway (1):
Cpa.g.sc845.5

Mitochondrial phosphatidylserine decarboxylation pathway (7):
Cpa.g.sc29.178, Cpa.g.sc34.205, Cpa.g.sc66.1, Cpa.g.sc82.54, Cpa.g.sc82.56, Cpa.g.sc82.58, Cpa.g.sc84.80

Acyltransferase (1):
Cpa.g.sc18.167

MapMan bin: Lipid metabolism > glycerolipid biosynthesis > phosphatidylethanolamine
Identifier: 5.2.4
Parent bin: Lipid metabolism > glycerolipid biosynthesis
Child terms with annotated genes: Lipid metabolism > glycerolipid biosynthesis > phosphatidylethanolamine > CDP-ethanolamine pathway (4); Lipid metabolism > glycerolipid biosynthesis > phosphatidylethanolamine > extramitochondrial phosphatidylserine decarboxylation pathway (1); Lipid metabolism > glycerolipid biosynthesis > phosphatidylethanolamine > mitochondrial phosphatidylserine decarboxylation pathway (7); Lipid metabolism > glycerolipid biosynthesis > phosphatidylethanolamine > lyso-phosphatidylethanolamine acyltransferase (LPEAT) (1)
